EMBL GEMs Citreicella marina DSM 26424: Pentose and glucuronate interconversions
Organism: Citreicella marina DSM 26424
3 reactions and 2 genes.
The model file names no subsystems; reactions are grouped by the subsystem or pathway that their identifiers have in BiGG, VMH, KEGG or MetaCyc, so a group may be only a fragment of its pathway.

reaction | equation | compartment | EC | gene rule | PMID
Rbtt2: Ribitol transport in via proton symporter | H+ [extracellular space] + Ribitol [extracellular space] => H+ [cytosol] + Ribitol [cytosol] | several | - | - | -
RBTDG: Ribitol dehydrogenase | NAD+ + Ribitol <=> H+ + NADH + D-Ribulose | cytosol | 1.1.1.56 | WP_089846280.1 | -
RBK_Dr: RBK Dr | ATP + D-Ribulose => ADP + H+ + D-Ribulose 5-phosphate | cytosol | 2.7.1.16, 2.7.1.47 | WP_089849656.1 | -

Genes: WP_089849656.1, WP_089846280.1